Naphthalene degradation - Mycobacterium kiyosense
KEGG pathway mky00626
Organism: Mycobacterium kiyosense (Prokaryotes > Bacteria > Actinomycetota > Mycobacterium)
The steps and any description are KEGG's general ones. This genome's genes are matched to them by orthology.
Only part of this genome's gene assignments is listed here.
Class: Metabolism > Xenobiotics biodegradation and metabolism

Reactions
- 1-Hydroxymethylnaphthalene => 1-Naphthaldehyde. 1-Hydroxymethylnaphthalene + NAD+ <=> 1-Naphthaldehyde + NADH + H+ (R06917, EC 1.1.1.1). Catalysed by S-(hydroxymethyl)glutathione dehydrogenase / alcohol dehydrogenase: IWGMT90018_56150; alcohol dehydrogenase, propanol-preferring: adhA (IWGMT90018_29940).
- (2-Naphthyl)methanol => 2-Naphthaldehyde. (2-Naphthyl)methanol + NAD+ <=> 2-Naphthaldehyde + NADH + H+ (R06927, EC 1.1.1.1). Catalysed by S-(hydroxymethyl)glutathione dehydrogenase / alcohol dehydrogenase: IWGMT90018_56150; alcohol dehydrogenase, propanol-preferring: adhA.
